anthocyanidin modification (Arabidopsis)

Organism: Fragaria vesca subsp. Vesca
Source: Fvesca_vescaCyc enzyme list, placed on PMN pathways by enzyme name (computationally predicted pathway/genome database)

Reaction steps:
1. cyanidin + UDP-α-D-glucose => cyanidin-3-O-β-D-glucoside + UDP + H+ (EC 2.4.1.115; RXN1F-775)
   no enzyme is linked to this step in the database
2. cyanidin-3-O-β-D-glucoside + UDP-α-D-xylose => cyanidin 3-O-β-D-sambubioside + UDP + H+ (EC 2.4.2.51; RXN-15326)
   enzyme: cyanidin 3-O-glucoside 2''-O-xylosyltransferase, encoded by FvH4_3g19220
3. cyanidin 3-O-β-D-sambubioside + (E)-4-coumaroyl-CoA + H+ => cyanidin 3-O-β-D-(p-coumaroyl)-sambubioside + coenzyme A (EC 2.3.1; RXN-15329)
   enzyme: cyanidin 3-O-sambubioside 6''-O-p-coumaroyltransferase, encoded by FvH4_6g44510, FvH4_7g00870
4. cyanidin-3-O-β-D-glucoside + (E)-4-coumaroyl-CoA => cyanidin 3-O-β-D-p-coumaroylglucoside + coenzyme A (EC 2.3.1; RXN-15327)
   enzyme: cyanidin 3-O-glucoside 6''-O-p-coumaroyltransferase, encoded by FvH4_6g44510, FvH4_7g00870
   follows step 1
5. cyanidin 3-O-β-D-p-coumaroylglucoside + UDP-α-D-xylose => cyanidin 3-O-β-D-(p-coumaroyl)-sambubioside + UDP (EC 2.4.2; RXN-15328)
   enzyme: cyanidin 3-O-p-coumaroylglucoside 2-O\"-xylosyltransferase, encoded by FvH4_3g19220
6. cyanidin 3-O-β-D-(p-coumaroyl)-sambubioside + UDP-α-D-glucose => cyanidin 3-O-[2"-O-(xylosyl)-6"-O-(p-coumaroyl) glucoside] 5-O-glucoside + UDP (EC 2.4.1; RXN-15330)
   no enzyme is linked to this step in the database
   follows step 3
7. cyanidin 3-O-[2"-O-(xylosyl)-6"-O-(p-coumaroyl) glucoside] 5-O-glucoside + malonyl-CoA + H+ => cyanidin 3-O-[2"-O-(xylosyl)-6"-O-(p-coumaroyl) glucoside] 5-O-malonylglucoside + coenzyme A (EC 2.3.1; RXN-15331)
   no enzyme is linked to this step in the database
8. cyanidin 3-O-[2"-O-(xylosyl)-6"-O-(p-coumaroyl) glucoside] 5-O-malonylglucoside + 1-O-sinapoyl-β-D-glucose => cyanidin 3-O-[2"-O-(2"'-O-(sinapoyl) xylosyl) 6"-O-(p-coumaroyl) glucoside] 5-O-[6""-O-(malonyl) glucoside + D-glucopyranose (EC 2.3.1; RXN-15332)
   no enzyme is linked to this step in the database
9. cyanidin 3-O-[2"-O-(2"'-O-(sinapoyl) xylosyl) 6"-O-(p-coumaroyl) glucoside] 5-O-[6""-O-(malonyl) glucoside + 1-O-sinapoyl-β-D-glucose => cyanidin 3-O-[2"-O-(2"'-O-(sinapoyl) xylosyl) 6"-O-(p-O-(glucosyl)-p-coumaroyl) glucoside] 5-O-[6""-O-(malonyl) glucoside + sinapate + H+ (EC 2.4.1; RXN-15333)
   no enzyme is linked to this step in the database

Genes (3): FvH4_3g19220, FvH4_6g44510, FvH4_7g00870

Identifier: PWY-7450
Synonyms: Arabidopsis anthocyanin A11 biosynthesis
Pathway class: Anthocyanin Biosynthesis
Linked pathways: cyanidin -> anthocyanin biosynthesis
Evidence in the reference record: experimental
References: PMID 20035037, 11830144, 15807784, 21899608, 17425720, 17292360, 17600138, 23298714

Summary (from the reference record of this pathway):
The phenylpropanoid biosynthesis (see phenylpropanoid biosynthesis, initial reactions, phenylpropanoid biosynthesis) generates a multitude of compounds involved in structural integrity, plant defense and interactions with the biotic and abiotic environment [PMID 20035037]. It is also the gateway to a number of phenylpropanoid derivatives, for instance flavonoids which fulfill important roles in the reproduction and survival of plants. The model plant Arabidopsis thaliana represents the most thoroughly researched plant in terms of elucidating the biosynthetic routes, enzymes, encoding genes and regulatory aspects of the diverse compound classes originating from the basic phenylpropanoids. Descendants of this compounds, e.g. simple anthocyanins are often further modified by sequential hydroxylation, methylation, glucosylation and acylation which often results in complex anthocyanin structures such as the main anthocyanin found in Arabidopsis, i.e. -O-(2 [PMID 11830144]. Such modifications are discussed as metabolic events which may alter light-absorption properties, stabilize pigments, effect water solubility, lower enzymatic degradation and enhance their bioavailability in diet. The pathway depicted above describes the biosynthetic route of this compound also referred to as A11 according to the classification of [PMID 15807784]. Although the various steps leading to A11 have been enzymatically characterized and the reaction sequence is supported by experimental data certain modifications may still occur in a different order, for instance the xylosylation [PMID 21899608] or early acylation [PMID 17425720] of cyanidin-3-O-β-D-glucoside which is illustrated by the fork in the pathway which eventually merges into the formation of -O-xylosyl) 6. Nevertheless, in general the biosynthetic route to A11 is thought to proceed in a defined order rather than in a network of reactions [PMID 17425720]. Oftentimes enzymes catalyzing modification steps in secondary metabolism are characterized by broad substrate specificity and may not be identifiable through sequence homology which requires variegated approaches including transcriptomics and metabolomics analyses [PMID 17425720, 15807784, 17292360, 15908604]. The xylosylation at C-2" and the coumaryolation at C-6" appear to be the first modifications of cyanidin-3-O-β-D-glucoside because cyanidin 3,5-di-O-β-D-glucoside is not a suitable acceptor for the corresponding cyanidin 2"-xylosyltransferase [PMID 21899608] and cyanidin 6"-coumaroyltransferase [PMID 17425720]. Following the 5-O-glucosylation of -O-xylosyl) 6 [PMID 15807784] malonysation of the 5-Oglucose moiety is next because the cyanidin 5-O-glucoside 6"-O-malonyltransferase (5MaT) does not accept more advanced modified cyanide where the coumaroyl group has been further glucosylated [PMID 17292360]. In vivo experiments with Arabidopsis mutants with a knocked out serine carboxypeptidase-like (SCPL) enzyme that catalyzes sinapoylation indicate that this is the second to last step in the A11 formation [PMID 17600138] which biosynthesis is finalized by an acylglucose dependent anthocyanin glucosyltransferase [PMID 23298714].
